Organism: Marinobacter excellens LAMA 842. Proteins placed by automatic annotation (unreviewed entries).

Member: thymidylate synthase (EC 2.1.1.45). Genes: thyA (J122_3089, A0A137S690)
  dUMP + (6R)-5,10-methylene-5,6,7,8-tetrahydrofolate = 7,8-dihydrofolate + dTMP [RHEA:12104]

Pathway: dTTP biosynthesis (pyrimidine metabolism) in Marinobacter excellens LAMA 842.
